# Cytoskeleton organisation > plastid movement > motility factor (CHUP)

Organism: Solanum lycopersicum
Source: MapMan bin assignment (MapMan store resource 539)

Genes assigned to this bin (1):
- LOC101267989 (protein CHUP1, chloroplastic)

Identifier: 20.5.1
Parent bin: Cytoskeleton organisation > plastid movement
